Target: Slc39a13
Organism: Mus musculus (translated from human by orthology)
Evidence: text mining, prediction, high-throughput screens or automatic expansion of pathway diagrams; not curated as such by hand
Identifier: Q8BZH0
Protein name: Zinc transporter ZIP13

Text-mined or predicted regulation:
1. Transcription factors without a cited paper, each regulates transcription of Slc39a13: Cebpa, Egr1, Ets1, Fos, Foxp1, Hnf4a, Stat1, Tfap2c [PAZAR, DoRothEA confidence D]; Ctcf [ENCODE-proximal, PAZAR, DoRothEA confidence D]; E2f4 [ARACNe-GTEx, PAZAR, DoRothEA confidence D]; Elk1, Mynn, Pax6, Six5, Srebf2 [ReMap, DoRothEA confidence D]; Gabpa, Rad21, Spi1, Znf263 [ENCODE-proximal]